FAD biosynthesis in Zophobihabitans entericus

Class: Cofactor biosynthesis. Proteins placed by automatic annotation (unreviewed entries).

Sub-pathway: FAD from FMN
Step 1 of 1: FAD synthase (EC 2.7.7.2); riboflavin kinase (EC 2.7.1.26). Genes: ribF (IPMB12_11265, A0A6G9IDA8)
  FMN + ATP + H(+) = FAD + diphosphate [RHEA:17237]
  riboflavin + ATP = FMN + ADP + H(+) [RHEA:14357]
